One subsystem of Path2Models BMID000000140652, a genome-scale metabolic model of Dickeya zeae (strain Ech1591): 20 reactions and 27 genes.
The model assigns no subsystems; reactions are grouped by the KEGG pathway of their KEGG reaction, so a group may be only a fragment of its pathway. Arrows are two-way because the pipeline did not curate directions.

1. D-glycero-beta-D-manno-heptose-7-phosphate aldose-ketose-isomerase, EC 5.3.1.28
   sedoheptulose 7-phosphate(2-) <=> D-glycero-beta-D-manno-heptose 7-phosphate  (intracellular)
   Genes: lpcA

2. ATP:D-glycero-beta-D-manno-heptose 7-phosphate 1-phosphotransferase, EC 2.7.1.167
   H(+) + D-glycero-beta-D-manno-heptose 1,7-bisphosphate + ADP <=> D-glycero-beta-D-manno-heptose 7-phosphate + ATP  (intracellular)
   Genes: hldE

3. D-glycero-beta-D-manno-heptose 1,7-bisphosphate 7-phosphohydrolase, EC 3.1.3.82
   D-glycero-beta-D-manno-heptose 1,7-bisphosphate + H2O <=> D-glycero-beta-D-manno-heptose 1-phosphate + phosphate  (intracellular)
   Genes: gmhB or MetaCyc_GJ85_867_MONOMER

4. ATP:D-glycero-beta-D-manno-heptose 1-phosphate adenylyltransferase, EC 2.7.7.70
   H(+) + D-glycero-beta-D-manno-heptose 1-phosphate + ATP <=> diphosphate(3-) + ADP-D-glycero-D-manno-heptose(2-)  (intracellular)
   Genes: hldE or MetaCyc_GJ85_819_MONOMER

5. ADP-D-glycero-D-manno-heptose 6-epimerase, EC 5.1.3.20
   ADP-D-glycero-D-manno-heptose(2-) <=> ADP-L-glycero-beta-D-manno-heptose  (intracellular)
   Genes: rfaD or MetaCyc_GJ85_4041_MONOMER

6. CTP:3-deoxy-D-manno-octulosonate cytidylyltransferase, EC 2.7.7.38
   H(+) + diphosphate(3-) + CMP-3-deoxy-D-manno-octulosonate <=> CTP(3-) + 3-deoxy-D-manno-octulosonate  (intracellular)
   Genes: kdsB or MetaCyc_GJ85_2361_MONOMER

7. 3-Deoxy-D-manno-octulosonate-8-phosphate 8-phosphohydrolase, EC 3.1.3.45
   phosphate + 3-deoxy-D-manno-octulosonate <=> 8-phosphonato-3-deoxy-D-manno-oct-2-ulosonate(3-) + H2O  (intracellular)
   Genes: kdsC or MetaCyc_GJ85_3894_MONOMER

8. phosphoenolpyruvate:D-arabinose-5-phosphate C-(1-carboxyvinyl)transferase (phosphate-hydrolysing, 2-carboxy-2-oxoethyl-forming), EC 2.5.1.55, 4.1.2.16
   D-arabinose 5-phosphate + H2O + phosphoenolpyruvate <=> 8-phosphonato-3-deoxy-D-manno-oct-2-ulosonate(3-) + phosphate  (intracellular)
   Genes: kdsA or MetaCyc_GJ85_2129_MONOMER

9. R05075, EC 2.3.1.-
   holo-[acyl-carrier protein] + Kdo2-lipid A(6-) <=> (KDO)2-(lauroyl)-lipid IVA + myristoyl-[acyl-carrier protein]  (intracellular)
   Genes: lpxM

10. R05146, EC 2.3.1.-
   (KDO)2-(lauroyl)-lipid IVA + holo-[acyl-carrier protein] <=> a dodecanoyl-[acp] + (KDO)2-lipid IVA  (intracellular)
   Genes: DD1591_RS08050

11. CMP-3-deoxy-D-manno-oct-2-ulosonate:(KDO)-lipid IVA 3-deoxy-D-manno-oct-2-ulosonate transferase, EC 2.4.99.13
   H(+) + CMP + (KDO)2-lipid IVA <=> (KDO)-lipid IVA + CMP-3-deoxy-D-manno-octulosonate  (intracellular)
   Genes: waaA or MetaCyc_GJ85_4049_MONOMER

12. CMP-3-deoxy-D-manno-oct-2-ulosonate:lipid IVA 3-deoxy-D-manno-oct-2-ulosonate transferase, EC 2.4.99.12
   H(+) + (KDO)-lipid IVA + CMP <=> lipid IVA(4-) + CMP-3-deoxy-D-manno-octulosonate  (intracellular)
   Genes: waaA or MetaCyc_GJ85_4049_MONOMER

13. ATP:2,3,2',3'-tetrakis(3-hydroxytetradecanoyl)-D-glucosaminyl-beta-D-1,6-glucosaminyl-alpha-phosphate 4-O'-phosphotransferase, EC 2.7.1.130
   H(+) + lipid IVA(4-) + ADP <=> lipid A disaccharide + ATP  (intracellular)
   Genes: lpxK or MetaCyc_GJ85_2363_MONOMER

14. UDP-2,3-bis(3-hydroxytetradecanoyl)glucosamine:2,3-bis-(3-hydroxytetradecanoyl)-alpha-D-glucosaminyl-1-phosphate 2,3-bis(3-hydroxytetradecanoyl)-glucosaminyltransferase, EC 2.4.1.182
   H(+) + lipid A disaccharide + UDP <=> UDP-2,3-bis(3-hydroxytetradecanoyl)-D-glucosamine(2-) + lipid X(2-)  (intracellular)
   Genes: lpxB or MetaCyc_GJ85_3220_MONOMER

15. UDP-2,3-bis[(3R)-3-hydroxymyristoyl]-alpha-D-glucosamine 2,3-bis[(3R)-3-hydroxymyristoyl]-beta-D-glucosaminyl 1-phosphate phosphohydrolase, EC 3.6.1.54
   2 H(+) + lipid X(2-) + UMP(2-) <=> UDP-2,3-bis(3-hydroxytetradecanoyl)-D-glucosamine(2-) + H2O  (intracellular)
   Genes: lpxH or MetaCyc_GJ85_1288_MONOMER

16. (3R)-3-hydroxymyristoyl-[acyl-carrier protein]:UDP-3-O-[(3R)-3-hydroxymyristoyl]-alpha-D-glucosamine N-acetyltransferase, EC 2.3.1.191
   UDP-2,3-bis(3-hydroxytetradecanoyl)-D-glucosamine(2-) + holo-[acyl-carrier protein] <=> (3R)-3-Hydroxytetradecanoyl-[acyl-carrier protein] + UDP-3-O-[(3R)-3-hydroxytetradecanoyl]-D-glucosamine(1-)  (intracellular)
   Genes: lpxD

17. (R)-3-Hydroxytetradecanoly-[acyl-carrier-protein]:UDP-N-acetyl-glucosamine 3-O-(3-hydroxytetradecanoyl)transferase, EC 2.3.1.129
   UDP-3-O-[(3R)-3-hydroxytetradecanoyl]-N-acetyl-alpha-D-glucosamine + holo-[acyl-carrier protein] <=> (3R)-3-Hydroxytetradecanoyl-[acyl-carrier protein] + UDP-N-acetyl-alpha-D-glucosamine(2-)  (intracellular)
   Genes: lpxA

18. UDP-3-O-[(3R)-3-hydroxymyristoyl]-N-acetylglucosamine amidohydrolase, EC 3.5.1.108
   H2O + UDP-3-O-[(3R)-3-hydroxytetradecanoyl]-N-acetyl-alpha-D-glucosamine <=> UDP-3-O-[(3R)-3-hydroxytetradecanoyl]-D-glucosamine(1-) + acetate  (intracellular)
   Genes: lpxC or MetaCyc_GJ85_635_MONOMER

19. D-glycero-alpha-D-manno-heptose 1,7-bisphosphate 7-phosphohydrolase, EC 3.1.3.83
   H2O + D-glycero-alpha-D-manno-heptose 1,7-bisphosphate <=> D-glycero-alpha-D-manno-heptose 1-phosphate + phosphate  (intracellular)
   Genes: gmhB

20. D-glycero-alpha-D-manno-heptose 7-phosphate aldose-ketose-isomerase, EC 5.3.1.28
   sedoheptulose 7-phosphate(2-) <=> D-glycero-alpha-D-manno-heptose 7-phosphate  (intracellular)
   Genes: lpcA

Genes: kdsB, MetaCyc_GJ85_2361_MONOMER, kdsC, MetaCyc_GJ85_3894_MONOMER, lpxK, MetaCyc_GJ85_2363_MONOMER, lpxB, MetaCyc_GJ85_3220_MONOMER, lpcA, gmhB, MetaCyc_GJ85_867_MONOMER, hldE, MetaCyc_GJ85_819_MONOMER, DD1591_RS08050, lpxM, waaA, MetaCyc_GJ85_4049_MONOMER, rfaD, MetaCyc_GJ85_4041_MONOMER, lpxH, MetaCyc_GJ85_1288_MONOMER, kdsA, MetaCyc_GJ85_2129_MONOMER, lpxD, lpxC, MetaCyc_GJ85_635_MONOMER, lpxA

Subsystem: Lipopolysaccharide biosynthesis